Polypeptide chain elongation in Didymella exigua CBS 183.55

Class: Protein biosynthesis. Proteins placed by automatic annotation (unreviewed entries).

Member. Genes: M421DRAFT_419265 (A0A6A5RT83)
  ATP + H2O = ADP + phosphate + H(+) [RHEA:13065]
Other members. Genes: MEF1 (M421DRAFT_415296, A0A6A5S3R1)
